Pathway: Toluene degradation - Thermomonas carbonis
KEGG pathway tcn00623
Organism: Thermomonas carbonis (Prokaryotes > Bacteria > other Gammaproteobacteria > Thermomonas)
Projected from a reference pathway through KEGG orthologs, so not all of it need apply to this organism.
Class: Metabolism > Xenobiotics biodegradation and metabolism

Reactions:
* 3-Chloro-2-methyldienelactone => 3-Chloro-2-methylmaleylacetate. 3-Chloro-2-methyldienelactone + H2O <=> 3-Chloro-2-methylmaleylacetate (R09220, EC 3.1.1.45). Catalysed by carboxymethylenebutenolidase: H9L16_14010.
* 2-Chloro-5-methyl-cis-dienelactone => 2-Chloro-5-methylmaleylacetate. 2-Chloro-5-methyl-cis-dienelactone + H2O <=> 2-Chloro-5-methylmaleylacetate (R09222, EC 3.1.1.45). Catalysed by carboxymethylenebutenolidase: H9L16_14010.
